A KEGG organism pathway
Organism: Amycolatopsis japonica (Prokaryotes > Bacteria > Actinomycetota > Amycolatopsis)
The steps and any description are KEGG's general ones. This genome's genes are matched to them by orthology.

[Genes]
htpG (AJAP_32805): Chaperone protein HtpG [K04079]
AJAP_t28650: tRNA-Met [K14230]
AJAP_t33345: tRNA-Met [K14230]
AJAP_t33360: tRNA-Met [K14230]
AJAP_t36575: tRNA-Met [K14230]
AJAP_39185: Hypothetical protein [K04043]
dnaK (AJAP_41200): Chaperone protein DnaK [K04043]
groL1 (AJAP_02310): 60 kDa chaperonin 1 [K04077; EC 5.6.1.7]
groL2 (AJAP_35910): 60 kDa chaperonin 2 [K04077; EC 5.6.1.7]

This pathway is Integrated stress response (ISR) signaling pathway - Amycolatopsis japonica.
KEGG pathway aja04156
Class: Cellular Processes > Cell growth and death
